23S rRNA modification in Thermochromatium tepidum ATCC 43061

Genome GCF_009664085.1 (Gammaproteobacteria); 7 of 12 orthologous groups present.

- RlmE, 23S rRNA U2552 (ribose-2'-O)-methylase RlmE/FtsJ (COG0293; EC 2.1.1.166): E6P07_RS00540 (WP_153973810.1, 206 aa)
  uridine(2552) in 23S rRNA + S-adenosyl-L-methionine = 2'-O-methyluridine(2552) in 23S rRNA + S-adenosyl-L-homocysteine + H(+)
- RlmH, 23S rRNA pseudoU1915 N3-methylase RlmH (COG1576; EC 2.1.1.177): E6P07_RS10345 (WP_153975537.1, 156 aa)
  pseudouridine(1915) in 23S rRNA + S-adenosyl-L-methionine = N(3)-methylpseudouridine(1915) in 23S rRNA + S-adenosyl-L-homocysteine + H(+)
- RlmK, 23S rRNA G2069 N7-methylase RlmK or C1962 C5-methylase RlmI (COG1092; EC 2.1.1.264): E6P07_RS03610 (WP_153974353.1, 735 aa), E6P07_RS04670 (WP_153976137.1, 398 aa)
  guanosine(2069) in 23S rRNA + S-adenosyl-L-methionine = N(2)-methylguanosine(2069) in 23S rRNA + S-adenosyl-L-homocysteine + H(+)
- RlmL, 23S rRNA G2445 N2-methylase RlmL (COG0116; EC 2.1.1.173): E6P07_RS03610 (WP_153974353.1, 735 aa)
  guanosine(2445) in 23S rRNA + S-adenosyl-L-methionine = N(2)-methylguanosine(2445) in 23S rRNA + S-adenosyl-L-homocysteine + H(+)
- RlmN, 23S rRNA A2503 and tRNA A37 adenine C2-methylase RlmN (COG0820; EC 2.1.1.192): E6P07_RS05910 (WP_153974757.1, 365 aa)
  (1) adenosine(2503) in 23S rRNA + 2 reduced [2Fe-2S]-[ferredoxin] + 2 S-adenosyl-L-methionine = 2-methyladenosine(2503) in 23S rRNA + 5'-deoxyadenosine + L-methionine + 2 oxidized [2Fe-2S]-[ferredoxin] + S-adenosyl-L-homocysteine. (2) adenosine(37) in tRNA + 2 reduced [2Fe-2S]-[ferredoxin] + 2 S-adenosyl-L-methionine = 2-methyladenosine(37) in tRNA + 5'-deoxyadenosine + L-methionine + 2 oxidized [2Fe-2S]-[ferredoxin] + S-adenosyl-L-homocysteine
- RlhA, 23S rRNA C2501 and tRNA U34 5'-hydroxylation protein RlhA/YrrN/YrrO (COG0826): E6P07_RS03205 (WP_153974280.1, 331 aa), E6P07_RS03210 (WP_153974281.1, 311 aa), E6P07_RS12510 (WP_246172852.1, 156 aa)
- RluA, 23S rRNA- or tRNA-specific pseudouridine synthase RluA (COG0564; EC 5.4.99.28;EC 5.4.99.29): E6P07_RS02120 (WP_153974082.1, 326 aa), E6P07_RS04960 (WP_153974593.1, 332 aa)
  uridine(32) in tRNA = pseudouridine(32) in tRNA; uridine(746) in 23S rRNA = pseudouridine(746) in 23S rRNA
Not found in this genome: RlmF (COG3129), RlmJ (COG2961), RlmM (COG2933), MrnC (COG1939), YhaM (COG3481)
